A KEGG organism pathway
Organism: Burkholderia contaminans (Prokaryotes > Bacteria > Betaproteobacteria > Burkholderia)
Genes are placed on KEGG's reference pathway by orthology. The organism may not use every step.

## Genes
NL30_29680: endonuclease III [K10773; EC 3.2.2.-, 4.2.99.18]
NL30_20385: uracil-DNA glycosylase [K03648; EC 3.2.2.27]
NL30_27075: adenine glycosylase [K03575; EC 3.2.2.31]
NL30_26965: 3-methyladenine DNA glycosylase [K03652; EC 3.2.2.21]
NL30_27080: formamidopyrimidine-DNA glycosylase [K10563; EC 3.2.2.23, 4.2.99.18]
NL30_12395: DNA-3-methyladenine glycosylase [K01247; EC 3.2.2.21]
NL30_28930: DNA-3-methyladenine glycosylase [K01247; EC 3.2.2.21]
NL30_23460: Ada [K13529; EC 3.2.2.21]
NL30_18655: DNA-3-methyladenine glycosidase [K01246; EC 3.2.2.20]
NL30_26970: DNA glycosylase [K03649; EC 3.2.2.28]
NL30_12590: DNA polymerase [K21929; EC 3.2.2.27]
NL30_28655: exodeoxyribonuclease III [K01142; EC 3.1.11.2]
NL30_25835: exodeoxyribonuclease III [K01142; EC 3.1.11.2]
NL30_07835: DNA polymerase I [K02335; EC 2.7.7.7]
NL30_12195: single-stranded DNA exonuclease [K07462; EC 3.1.-.-]
ligA (NL30_12680): NAD-dependent DNA ligase LigA [K01972; EC 6.5.1.2]

The pathway described above: Base excision repair - Burkholderia contaminans
KEGG pathway bcon03410
Class: Genetic Information Processing > Replication and repair

Base excision repair (BER) is the predominant DNA damage repair pathway for the processing of small base lesions, derived from oxidation and alkylation damages. BER is normally defined as DNA repair initiated by lesion-specific DNA glycosylases and completed by either of the two sub-pathways: short-patch BER where only one nucleotide is replaced and long-patch BER where 2-13 nucleotides are replaced. Each sub-pathway of BER relies on the formation of protein complexes that assemble at the site of the DNA lesion and facilitate repair in a coordinated fashion. This process of complex formation appears to provide an increase in specificity and efficiency to the BER pathway, thereby facilitating the maintenance of genome integrity by preventing the accumulation of highly toxic repair intermediates.
